One subsystem of EMBL GEMs Actinoplanes utahensis NRRL 12052, a genome-scale metabolic model of Actinoplanes utahensis NRRL 12052: 22 reactions and 16 genes.
The model file names no subsystems; reactions are grouped by the subsystem or pathway that their identifiers have in BiGG, VMH, KEGG or MetaCyc, so a group may be only a fragment of its pathway.

- Acetyl-CoA + L-Homoserine <=> CoA + O Acetyl L homoserine in the cytosol. Homoserine O trans acetylase (EC 2.3.1.31), encoded by WP_043523308.1.
- Hydrogen sulfide + O Acetyl L homoserine => Acetate + H+ + L-Homocysteine in the cytosol. O acetylhomoserine  thiol  lyase (EC 2.5.1.49), encoded by WP_043523308.1.
- S-Adenosyl-L-homocysteine + H2O <=> Adenosine + L-Homocysteine in the cytosol. Adenosylhomocysteinase (EC 3.3.1.1), encoded by WP_043530374.1.
- L-Homocysteine + L-Serine => L-Cystathionine + H2O in the cytosol. Cystathionine beta synthase (EC 4.2.1.22), encoded by WP_043522105.1.
- L-Cystathionine + H2O => 2-Oxobutanoate + L-Cysteine + Ammonium in the cytosol. Cystathionine g lyase (EC 4.4.1.1), encoded by WP_043523308.1 or WP_052164003.1.
- L-Cysteine + O Acetyl L homoserine => Acetate + L-Cystathionine + H+ in the cytosol. Metb1 (EC 2.5.1.48), encoded by WP_043523308.1.
- L-Cystathionine + H2O => L-Homocysteine + Ammonium + Pyruvate in the cytosol. Cystathionine b-lyase (EC 4.4.1.8), encoded by WP_043523258.1 or WP_043523308.1.
- S-Adenosyl-L-methionine + L-Homocysteine => S-Adenosyl-L-homocysteine + H+ + L-Methionine in the cytosol. Homocysteine S-methyltransferase (EC 2.1.1.10), encoded by WP_043533262.1.
- S-Adenosyl-L-homocysteine + H2O => Adenine + S-Ribosyl-L-homocysteine in the cytosol. S-adenosylhomocysteine nucleosidase (EC 3.2.2.9), encoded by WP_052164196.1.
- S-Adenosyl-L-methionine + Cytosine <=> S-Adenosyl-L-homocysteine + H+ + 5-Methylcytosine in the cytosol. Cytosine 5 methyltransferase (EC 2.1.1.37), no gene assigned.
- ATP + H2O + L-Methionine => S-Adenosyl-L-methionine + Phosphate + Diphosphate in the cytosol. Methionine adenosyltransferase (EC 2.5.1.6), encoded by WP_043528486.1.
- H2O + L-Methionine => 2-Oxobutanoate + Ammonium + Methanethiol in the cytosol. Methionine g lyase (EC 4.4.1.11), encoded by WP_043523308.1.
- Hydrogen peroxide + L-Methionine => H2O + L-Methionine Sulfoxide in the cytosol. Methionine oxidation (spontaneous), spontaneous (no gene).
- L-Methionine Sulfoxide + Reduced thioredoxin => H2O + L-Methionine + Oxidized thioredoxin in the cytosol. L-methionine-S-oxide reductase (EC 1.8.4.14), encoded by (WP_043522243.1 and WP_043524675.1) or (WP_043522243.1 and WP_043533297.1).
- Hydrogen peroxide + L-Methionine => H2O + L-methionine-R-sulfoxide in the cytosol. Methionine oxidation 2 (spontaneous), spontaneous (no gene).
- L-methionine-R-sulfoxide + Reduced thioredoxin => H2O + L-Methionine + Oxidized thioredoxin in the cytosol. L-methionine-R-sulfoxide reductase (EC 1.8.4.14), encoded by WP_052163875.1.
- 5-Methyltetrahydrofolate + L-Homocysteine => H+ + L-Methionine + 5,6,7,8-Tetrahydrofolate in the cytosol. Methionine synthase (EC 2.1.1.13), encoded by WP_043523225.1 or WP_043523697.1 or WP_052164215.1 or WP_083998430.1.
- 5-Methyltetrahydrofolate + L-Homocysteine => L-Methionine + 5,6,7,8-Tetrahydrofolate in the cytosol. METS (EC 2.1.1.13), encoded by WP_083998430.1.
- L-Cysteine + O-Succinyl-L-homoserine => L-Cystathionine + H+ + Succinate in the cytosol. O-succinylhomoserine lyase (L-cysteine) (EC 2.5.1.48), encoded by WP_043523308.1 or WP_052164003.1.
- L-Homoserine + Succinyl-CoA => CoA + O-Succinyl-L-homoserine in the cytosol. Homoserine O-succinyltransferase (EC 2.3.1.46), no gene assigned.
- Hydrogen sulfide + O-Succinyl-L-homoserine => H+ + L-Homocysteine + Succinate in the cytosol. O-succinylhomoserine lyase (H2S) (EC 2.5.1.48), encoded by WP_043523308.1 or WP_052164003.1.
- H2O + O-Succinyl-L-homoserine => 2-Oxobutanoate + H+ + Ammonium + Succinate in the cytosol. O succinylhomoserine lyase  elimination   reversible (EC 4.2.99.9), encoded by WP_043523308.1 or WP_052164003.1.

Subsystem: Methionine Metabolism